# Protein translocation > chloroplast > inner envelope Sec2 post-import insertion system > component SecA2

Organism: Ceratophyllum demersum
Source: MapMan bin assignment (PLAZA 5.0)

Genes assigned to this bin (1):
- CDE08G0358

Identifier: 23.1.4.1
Parent bin: Protein translocation > chloroplast > inner envelope Sec2 post-import insertion system
